EMBL GEMs Draconibacterium orientale FH5: Nucleotide Salvage Pathway
Organism: Draconibacterium orientale FH5
92 reactions and 50 genes.
The model file names no subsystems; reactions are grouped by the subsystem or pathway that their identifiers have in BiGG, VMH, KEGG or MetaCyc, so a group may be only a fragment of its pathway.

1. Adenylate kinase, EC 2.7.4.3
   AMP + ATP <=> 2 ADP  (cytosol)
   Genes: BMW53_RS08695

2. Adentylate kinase (GTP), EC 2.7.4.4
   AMP + GTP <=> ADP + GDP  (cytosol)
   Genes: gmk or BMW53_RS08695

3. AMP nucleosidase, EC 3.2.2.4
   AMP + H2O => Adenine + Alpha-D-Ribose 5-phosphate  (cytosol)
   Genes: BMW53_RS15005

4. Adenine phosphoribosyltransferase, EC 2.4.2.8
   Adenine + 5-Phospho-alpha-D-ribose 1-diphosphate => AMP + Diphosphate  (cytosol)
   Genes: BMW53_RS03320

5. Purine-nucleoside phosphorylase (Adenosine), EC 2.4.2.1
   Adenosine + Phosphate <=> Adenine + Alpha-D-Ribose 1-phosphate  (cytosol)
   Genes: BMW53_RS08240 or BMW53_RS07920

6. Purine-nucleoside phosphorylase (Deoxyadenosine), EC 2.4.2.1
   Deoxyadenosine + Phosphate <=> 2-Deoxy-D-ribose 1-phosphate + Adenine  (cytosol)
   Genes: BMW53_RS08240 or BMW53_RS07920

7. Deoxyuridine phosphorylase, EC 2.4.2.4
   Deoxyuridine + Phosphate <=> 2-Deoxy-D-ribose 1-phosphate + Uracil  (cytosol)
   Genes: BMW53_RS08240 or BMW53_RS07920

8. Purine-nucleoside phosphorylase (Deoxyguanosine), EC 2.4.2.4
   Deoxyguanosine + Phosphate <=> 2-Deoxy-D-ribose 1-phosphate + Guanine  (cytosol)
   Genes: BMW53_RS08240 or BMW53_RS07920

9. Purine-nucleoside phosphorylase (Deoxyinosine), EC 2.4.2.4
   Deoxyinosine + Phosphate <=> 2-Deoxy-D-ribose 1-phosphate + Hypoxanthine  (cytosol)
   Genes: BMW53_RS08240 or BMW53_RS07920

10. Hypoxanthine dehydrogenase, EC 1.17.1.4
   H2O + Hypoxanthine + NAD+ => H+ + NADH + Xanthine  (cytosol)
   Genes: BMW53_RS16535 or BMW53_RS16565 or BMW53_RS16530

11. Purine-nucleoside phosphorylase (Xanthosine), EC 2.4.2.1
   Phosphate + Xanthosine <=> Alpha-D-Ribose 1-phosphate + Xanthine  (cytosol)
   Genes: BMW53_RS08240 or BMW53_RS07920

12. Purine-nucleoside phosphorylase (Guanosine), EC 2.4.2.15
   Guanosine + Phosphate <=> Guanine + Alpha-D-Ribose 1-phosphate  (cytosol)
   Genes: BMW53_RS08240 or BMW53_RS07920

13. Guanine deaminase, EC 3.5.4.3
   Guanine + H+ + H2O => Ammonium + Xanthine  (cytosol)
   Genes: BMW53_RS05220

14. Xanthine dehydrogenase, EC 1.17.1.4
   H2O + NAD+ + Xanthine => H+ + NADH + Urate  (cytosol)
   Genes: BMW53_RS16535 or BMW53_RS16565 or BMW53_RS16530

15. Guanine phosphoribosyltransferase, EC 2.4.2.8
   Guanine + 5-Phospho-alpha-D-ribose 1-diphosphate => GMP + Diphosphate  (cytosol)
   Genes: hpt or BMW53_RS03320

16. Guanylate kinase (GMP:ATP), EC 2.7.4.8
   ATP + GMP <=> ADP + GDP  (cytosol)
   Genes: gmk

17. 5'-nucleotidase (GMP), EC 3.1.3.5
   GMP + H2O => Guanosine + Phosphate  (cytosol)
   Genes: BMW53_RS13430 or WP_081804847.1

18. Purine-nucleoside phosphorylase (Inosine), EC 2.4.2.15
   Inosine + Phosphate <=> Hypoxanthine + Alpha-D-Ribose 1-phosphate  (cytosol)
   Genes: BMW53_RS08240 or BMW53_RS07920

19. Hypoxanthine phosphoribosyltransferase (Hypoxanthine), EC 2.4.2.8
   Hypoxanthine + 5-Phospho-alpha-D-ribose 1-diphosphate => IMP + Diphosphate  (cytosol)
   Genes: hpt

20. 5'-nucleotidase (IMP), EC 3.1.3.5
   H2O + IMP => Inosine + Phosphate  (cytosol)
   Genes: WP_081804847.1

21. Uracil phosphoribosyltransferase, EC 2.4.2.9
   5-Phospho-alpha-D-ribose 1-diphosphate + Uracil => Diphosphate + UMP  (cytosol)
   Genes: upp

22. 5'-nucleotidase (UMP), EC 3.1.3.5
   H2O + UMP => Phosphate + Uridine  (cytosol)
   Genes: BMW53_RS04005 or BMW53_RS13430 or WP_081804847.1

23. Uridine kinase  ATPUridine, EC 2.7.1.48
   ATP + Uridine => ADP + H+ + UMP  (cytosol)
   Genes: BMW53_RS15105 or udk

24. UMP kinase, EC 2.7.4.4
   ATP + UMP <=> ADP + UDP  (cytosol)
   Genes: panC or pyrH or cmk

25. Uridine kinase (GTP:Uridine), EC 2.7.1.48
   GTP + Uridine => GDP + H+ + UMP  (cytosol)
   Genes: BMW53_RS15105 or udk

26. Ap4A synthetase, EC 2.7.7
   2 ATP + H+ => P1,P4-Bis(5'-adenosyl) tetraphosphate + Diphosphate  (cytosol)
   Genes: lysS

27. Ap4A hydrolase, EC 3.6.1.41
   P1,P4-Bis(5'-adenosyl) tetraphosphate + H2O => 2 ADP + 2 H+  (cytosol)

28. ATP amine hydrolysis (spontaneous), EC 3.5.4.18
   ATP + H+ + H2O => ITP + Ammonium  (cytosol)
   Genes: none (spontaneous)

29. Adentylate kinase (ITP)
   AMP + ITP <=> ADP + IDP  (cytosol)
   Genes: BMW53_RS08695

30. Nucleoside-triphosphatase (ITP), EC 3.6.1.5
   H2O + ITP => H+ + IDP + Phosphate  (cytosol)
   Genes: rsgA or yjjX

31. Nucleoside triphosphate pyrophosphorylase (itp), EC 3.6.1.8
   H2O + ITP => H+ + IMP + Diphosphate  (cytosol)
   Genes: mazG

32. Cytosine deaminase, EC 3.5.4.1
   Cytosine + H+ + H2O => Ammonium + Uracil  (cytosol)

33. Cytidylate kinase (CMP), EC 2.7.4.25
   ATP + CMP <=> ADP + CDP  (cytosol)
   Genes: panC or cmk

34. Nucleoside-diphosphate kinase (ATP:CDP), EC 2.7.4.6
   ATP + CDP <=> ADP + CTP  (cytosol)
   Genes: BMW53_RS07750

35. Nucleoside-triphosphatase (CTP), EC 3.6.1.5
   CTP + H2O => CDP + H+ + Phosphate  (cytosol)
   Genes: rsgA

36. Ribonucleoside-diphosphate reductase (CDP), EC 1.17.4.1
   CDP + Reduced thioredoxin => DCDP + H2O + Oxidized thioredoxin  (cytosol)
   Genes: trxA or BMW53_RS07035 or (nrdA and nrdB) or (trxA and nrdA and nrdB) or (trxA and nrdA and nrdB) or (nrdA and nrdB and BMW53_RS01475)

37. Cytidylate kinase (dCMP), EC 2.7.4.25
   ATP + DCMP <=> ADP + DCDP  (cytosol)
   Genes: cmk

38. Nucleoside-diphosphate kinase (ATP:dCDP), EC 2.7.4.6
   ATP + DCDP <=> ADP + DCTP  (cytosol)
   Genes: BMW53_RS07750

39. Nucleoside triphosphate pyrophosphorylase (dctp), EC 3.6.1.65
   DCTP + H2O => DCMP + H+ + Diphosphate  (cytosol)
   Genes: mazG or WP_081804953.1

40. 5'-nucleotidase (dCMP), EC 3.1.3.89
   DCMP + H2O => Deoxycytidine + Phosphate  (cytosol)
   Genes: BMW53_RS13430

41. Deoxycytidine deaminase, EC 3.5.4.5
   Deoxycytidine + H+ + H2O => Deoxyuridine + Ammonium  (cytosol)
   Genes: BMW53_RS09980

42. Deoxyuridine kinase (ATP:Deoxyuridine), EC 2.7.1.21
   ATP + Deoxyuridine => ADP + DUMP + H+  (cytosol)
   Genes: BMW53_RS04020

43. 5'-nucleotidase (dUMP), EC 3.1.3.89
   DUMP + H2O => Deoxyuridine + Phosphate  (cytosol)
   Genes: BMW53_RS04005 or BMW53_RS13430

44. Thymidylate synthase, EC 2.1.1.45
   DUMP + 5,10-Methylenetetrahydrofolate => 7,8-Dihydrofolate + DTMP  (cytosol)
   Genes: BMW53_RS12285 or BMW53_RS12820

45. DTMP kinase, EC 2.7.4.9
   ATP + DTMP <=> ADP + DTDP  (cytosol)

46. Nucleoside-diphosphate kinase (ATP:dTDP), EC 2.7.4.6
   ATP + DTDP <=> ADP + DTTP  (cytosol)
   Genes: BMW53_RS07750

47. Nucleoside triphosphate pyrophosphorylase (dttp), EC 3.6.1.19
   DTTP + H2O => DTMP + H+ + Diphosphate  (cytosol)
   Genes: mazG

48. 5'-nucleotidase (dTMP), EC 3.1.3.89
   DTMP + H2O => Phosphate + Thymidine  (cytosol)
   Genes: BMW53_RS04005 or BMW53_RS13430

49. Thymidine kinase (ATP:thymidine), EC 2.7.1.21
   ATP + Thymidine => ADP + DTMP + H+  (cytosol)
   Genes: BMW53_RS04020

50. Uridylate kinase (dUMP), EC 2.7.4.9
   ATP + DUMP <=> ADP + DUDP  (cytosol)
   Genes: pyrH or cmk

51. Nucleoside-diphosphate kinase (ATP:dUDP), EC 2.7.4.6
   ATP + DUDP <=> ADP + DUTP  (cytosol)
   Genes: BMW53_RS07750

52. DUTP diphosphatase, EC 3.6.1.23
   DUTP + H2O => DUMP + H+ + Diphosphate  (cytosol)
   Genes: dut

53. Nucleoside triphosphate pyrophosphorylase (ctp), EC 3.6.1.8
   CTP + H2O => CMP + H+ + Diphosphate  (cytosol)
   Genes: mazG or WP_081804953.1

54. Ribonucleoside triphosphate reductase  CTP, EC 1.17.4.2
   CTP + Reduced thioredoxin => DCTP + H2O + Oxidized thioredoxin  (cytosol)
   Genes: nrdD or BMW53_RS03855

55. Diguanylate cyclase
   2 GTP => 2 Diphosphate + Cyclic diguanosine monophosphate  (cytosol)
   Genes: BMW53_RS19725 or BMW53_RS14145 or BMW53_RS05710 or BMW53_RS04615 or WP_081804894.1

56. GTP amine hydrolysis (spontaneous)
   GTP + H+ + H2O => Ammonium + XTP  (cytosol)
   Genes: none (spontaneous)

57. Nucleoside triphosphate pyrophosphorylase (xtp), EC 3.6.1.66
   H2O + XTP => H+ + Diphosphate + Xanthosine 5'-phosphate  (cytosol)
   Genes: BMW53_RS02560

58. 5'-nucleotidase (XMP), EC 3.1.3.5
   H2O + Xanthosine 5'-phosphate => Phosphate + Xanthosine  (cytosol)
   Genes: BMW53_RS13430 or WP_081804847.1

59. Linear diguanylate phosphodiesterase
   H2O + 5-Phosphoguanylyl(3->5)guanosine => 2 GMP + H+  (cytosol)

60. Nucleoside-diphosphate kinase (ATP:GDP), EC 2.7.4.6
   ATP + GDP <=> ADP + GTP  (cytosol)
   Genes: BMW53_RS07750

61. Nucleoside-diphosphate kinase (ATP:UDP), EC 2.7.4.6
   ATP + UDP <=> ADP + UTP  (cytosol)
   Genes: BMW53_RS07750

62. Nucleoside triphosphate pyrophosphorylase (utp), EC 3.6.1.8
   H2O + UTP => H+ + Diphosphate + UMP  (cytosol)
   Genes: mazG

63. Ribonucleoside triphosphate reductase  UTP, EC 1.17.4.2
   Reduced thioredoxin + UTP => DUTP + H2O + Oxidized thioredoxin  (cytosol)
   Genes: nrdD or BMW53_RS03855

64. Nicotinate-nucleotide adenylyltransferase, EC 2.7.7.18
   ATP + H+ + Nicotinate D-ribonucleotide <=> Deamino-NAD+ + Diphosphate  (cytosol)
   Genes: nadD

65. 5'-nucleotidase (CMP), EC 3.1.3.91
   CMP + H2O => Cytidine + Phosphate  (cytosol)
   Genes: BMW53_RS13430 or WP_081804847.1

66. Cytidine deaminase, EC 3.5.4.5
   Cytidine + H+ + H2O => Ammonium + Uridine  (cytosol)
   Genes: BMW53_RS09980

67. ATP:cytidine 5'-phosphotransferase, EC 2.7.1.48
   ATP + Cytidine => ADP + CMP + H+  (cytosol)
   Genes: udk

68. Cytidine kinase (GTP), EC 2.7.1.48
   Cytidine + GTP => CMP + GDP + H+  (cytosol)
   Genes: BMW53_RS15105 or udk

69. 5'-nucleotidase (AMP), EC 3.1.3.5
   AMP + H2O => Adenosine + Phosphate  (cytosol)
   Genes: BMW53_RS13430 or WP_081804847.1

70. Adenosine deaminase, EC 3.5.4.4
   Adenosine + H+ + H2O => Inosine + Ammonium  (cytosol)
   Genes: BMW53_RS19095

71. Adenosine kinase, EC 2.7.1.74
   Adenosine + ATP => ADP + AMP + H+  (cytosol)
   Genes: BMW53_RS10055 or BMW53_RS10060 or BMW53_RS08695

72. Nucleoside-triphosphatase (GTP), EC 3.6.5.6
   GTP + H2O => GDP + H+ + Phosphate  (cytosol)
   Genes: rsgA

73. Nucleoside triphosphate pyrophosphorylase (gtp), EC 3.6.1.8
   GTP + H2O => GMP + H+ + Diphosphate  (cytosol)
   Genes: mazG

74. Nucleoside triphosphate pyrophosphorylase (atp), EC 3.6.1.8
   ATP + H2O => AMP + H+ + Diphosphate  (cytosol)
   Genes: mazG

75. Ribonucleoside-diphosphate reductase (ADP), EC 1.17.4.1
   ADP + Reduced thioredoxin => DADP + H2O + Oxidized thioredoxin  (cytosol)
   Genes: trxA or BMW53_RS07035 or (nrdA and nrdB) or (trxA and nrdA and nrdB) or (trxA and nrdA and nrdB) or (nrdA and nrdB and BMW53_RS01475)

76. Deoxyadenylate kinase, EC 2.7.4.3
   ATP + DAMP <=> ADP + DADP  (cytosol)
   Genes: BMW53_RS08695 or WP_038564008.1

77. Nucleoside-diphosphate kinase (ATP:dADP), EC 2.7.4.6
   ATP + DADP <=> ADP + DATP  (cytosol)
   Genes: BMW53_RS07750

78. DATP amine hydrolysis (spontaneous)
   DATP + H+ + H2O => DITP + Ammonium  (cytosol)
   Genes: none (spontaneous)

79. Nucleoside triphosphate pyrophosphorylase (ditp), EC 3.6.1.66
   DITP + H2O => DIMP + H+ + Diphosphate  (cytosol)
   Genes: BMW53_RS02560 or mazG

80. 5'-nucleotidase (dIMP)
   DIMP + H2O => Deoxyinosine + Phosphate  (cytosol)

81. Nucleoside triphosphate pyrophosphorylase (datp), EC 3.6.1.19
   DATP + H2O => DAMP + H+ + Diphosphate  (cytosol)
   Genes: mazG

82. 5'-nucleotidase (dAMP), EC 3.1.3.89
   DAMP + H2O => Deoxyadenosine + Phosphate  (cytosol)
   Genes: BMW53_RS13430

83. Deoxyadenosine deaminase, EC 3.5.4.4
   Deoxyadenosine + H+ + H2O => Deoxyinosine + Ammonium  (cytosol)
   Genes: BMW53_RS19095

84. Ribonucleoside-diphosphate reductase (GDP), EC 1.17.4.1
   GDP + Reduced thioredoxin => DGDP + H2O + Oxidized thioredoxin  (cytosol)
   Genes: trxA or BMW53_RS07035 or (nrdA and nrdB) or (trxA and nrdA and nrdB) or (trxA and nrdA and nrdB) or (nrdA and nrdB and BMW53_RS01475)

85. Deoxyguanylate kinase (dGMP:ATP), EC 2.7.4.8
   ATP + DGMP <=> ADP + DGDP  (cytosol)
   Genes: gmk

86. Nucleoside-diphosphate kinase (ATP:dGDP), EC 2.7.4.6
   ATP + DGDP <=> ADP + DGTP  (cytosol)
   Genes: BMW53_RS07750

87. Nucleoside triphosphate pyrophosphorylase (dgtp), EC 3.6.1.19
   DGTP + H2O => DGMP + H+ + Diphosphate  (cytosol)
   Genes: mazG

88. 5'-nucleotidase (dGMP), EC 3.1.3.89
   DGMP + H2O => Deoxyguanosine + Phosphate  (cytosol)
   Genes: BMW53_RS13430

89. Nucleoside triphosphate tripolyhydrolase, EC 3.1.5.1
   DGTP + H2O => Deoxyguanosine + Inorganic triphosphate  (cytosol)
   Genes: WP_038564590.1

90. Ribonucleoside-diphosphate reductase (UDP), EC 1.17.4.1
   Reduced thioredoxin + UDP => DUDP + H2O + Oxidized thioredoxin  (cytosol)
   Genes: trxA or BMW53_RS07035 or (nrdA and nrdB) or (trxA and nrdA and nrdB) or (trxA and nrdA and nrdB) or (nrdA and nrdB and BMW53_RS01475)

91. Ribonucleoside triphosphate reductase  ATP, EC 1.17.4.2
   ATP + Reduced thioredoxin => DATP + H2O + Oxidized thioredoxin  (cytosol)
   Genes: nrdD or BMW53_RS03855

92. Ribonucleoside triphosphate reductase  GTP, EC 1.17.4.2
   GTP + Reduced thioredoxin => DGTP + H2O + Oxidized thioredoxin  (cytosol)
   Genes: nrdD or BMW53_RS03855